Protein biosynthesis > ribosome biogenesis > small ribosomal subunit (SSU) > SSU proteome > component RPS10
Zostera marina, MapMan bin assignment (PLAZA 5.0)

Identifier: 17.1.3.1.11
Parent bin: Protein biosynthesis > ribosome biogenesis > small ribosomal subunit (SSU) > SSU proteome

Genes assigned to this bin (3):
- Zosma01g03830
- Zosma04g14810
- Zosma04g16410
